243061.5 (emmamglass/ProbioticsAndWomensHealth): Metabolism of xenobiotics by cytochrome P450
Organism: Mycobacterium sherrisii
30 reactions and 19 genes.
The model file names no subsystems; reactions are grouped by the subsystem or pathway that their identifiers have in BiGG, VMH, KEGG or MetaCyc, so a group may be only a fragment of its pathway.
The model names genes by KEGG entries, such as bxe:Bxe_C1266. These are probably homologs, not this organism's own genes.

1. Trichloroethanol:NAD+ oxidoreductase (rxn32682_c), EC 1.1.1.1
   Chloral hydrate + NADH + H+ <=> Trichloroethanol + H2O + NAD  (cytosol)
   Genes: bxe:Bxe_C1266 or msm:MSMEG_6616 or scu:SCE1572_03395 or toy:FO059_07865 or rpb:RPB_1148 or rpy:Y013_06250 or tvo:TVG1348694 or laj:A0128_04240 or sai:Saci_2126 or gpo:GPOL_c28920 or mfj:MFLOJ_06010 or mfj:MFLOJ_18620 or mit:OCO_05980 or aau:AAur_1866 or mdx:BTO20_12475 or bpe:BP0777

2. glutathione-S-transferase (rxn16246_c), EC 2.5.1.18
   2,3-Epoxyaflatoxin B1 + GSH <=> Aflatoxin B1exo-8,9-epoxide-GSH  (cytosol)
   Genes: sye:Syncc9902_1396

3. 1,1-Dichloroethylene-Epoxide:Glutathione S-(Chloroepoxyethyl)Transferase [2-(S-Glutathionyl)Acetyl-Chloride-Forming] (rxn04895_c), EC 2.5.1.18
   2,2-Dichlorooxirane + GSH <=> 2-(S-Glutathionyl)acetyl chloride + H+ + Cl-  (cytosol)
   Genes: sye:Syncc9902_1396

4. Trichloroethene:Glutathione S-(1,2-Dichlorovinyl)Transferase (rxn04903_c), EC 2.5.1.18
   TCE + GSH <=> DCVG + H+ + Cl-  (cytosol)
   Genes: sye:Syncc9902_1396

5. 2-(S-Glutathionyl)Acetyl-Chloride:Glutathione 2-(S-Glutathionyl)Acetyltransferase (rxn07181_c), EC 2.5.1.18
   GSH + 2-(S-Glutathionyl)acetyl chloride <=> 2-(S-Glutathionyl)acetyl glutathione + H+ + Cl-  (cytosol)
   Genes: sye:Syncc9902_1396

6. Chloroacetyl-Chloride:Glutathione S-Chloroacetyltransferase (rxn04896_c), EC 2.5.1.18
   Chloroacetyl chloride + GSH <=> S-(2-Chloroacetyl)glutathione + H+ + Cl-  (cytosol)
   Genes: sye:Syncc9902_1396

7. 1-Nitro-5-Hydroxy-6-Glutathionyl-5,6-Dihydronaphthalene Glutathione-Lyase (Epoxide-Forming) (rxn04832_c), EC 2.5.1.18
   1-Nitronaphthalene-5,6-oxide + GSH <=> 1-Nitro-5-hydroxy-6-glutathionyl-5,6-dihydronaphthalene  (cytosol)
   Genes: sye:Syncc9902_1396

8. 1-Nitro-7-Hydroxy-8-Glutathionyl-7,8-Dihydronaphthalene Glutathione-Lyase (Epoxide-Forming) (rxn04830_c), EC 2.5.1.18
   1-Nitronaphthalene-7,8-oxide + GSH <=> 1-Nitro-7-hydroxy-8-glutathionyl-7,8-dihydronaphthalene  (cytosol)
   Genes: sye:Syncc9902_1396

9. 2,3-Dihydro-2-S-Glutathionyl-3-Hydroxy Bromobenzene Glutathione-Lyase (Epoxide-Forming) (rxn04873_c), EC 2.5.1.18
   Bromobenzene-2,3-oxide + GSH <=> 2,3-Dihydro-2-S-glutathionyl-3-hydroxy bromobenzene  (cytosol)
   Genes: sye:Syncc9902_1396

10. (1S)-Hydroxy-(2S)-Glutathionyl-1,2-Dihydronaphthalene Glutathione-Lyase (Epoxide-Forming) (rxn04811_c), EC 2.5.1.18
   (1S,2R)-Naphthalene epoxide + GSH <=> (1S)-Hydroxy-(2S)-glutathionyl-1,2-dihydronaphthalene  (cytosol)
   Genes: sye:Syncc9902_1396

11. S-(2,2-Dichloro-1-Hydroxy)Ethyl-Glutathione 2,2-Dichloroacetaldehyde-Lyase (Glutathione-Forming) (rxn04894_c), EC 2.5.1.18
   2,2-Dichloroacetaldehyde + GSH <=> S-(2,2-Dichloro-1-hydroxy)ethyl glutathione  (cytosol)
   Genes: sye:Syncc9902_1396

12. 4,5-Dihydro-4-Hydroxy-5-S-Glutathionyl-Benzo[A]Pyrene Glutathione-Lyase (Epoxide-Forming) (rxn04886_c), EC 2.5.1.18
   Benzo[a]pyrene-4,5-oxide + GSH <=> 4,5-Dihydro-4-hydroxy-5-S-glutathionyl-benzo[a]pyrene  (cytosol)
   Genes: sye:Syncc9902_1396

13. 2-Bromoacetaldehyde:Glutathione S-(Formylmethyl)Transferase (rxn31883_c), EC 2.5.1.18
   2-Bromoacetaldehyde + GSH <=> HBr + S-(Formylmethyl)glutathione + H+  (cytosol)
   Genes: sye:Syncc9902_1396

14. 1,2-Dibromoethane:Glutathione Ethylenetransferase (rxn32152_c), EC 2.5.1.18
   1,2-Dibromoethane + GSH <=> Glutathione episulfonium ion + H+ + 2 HBr  (cytosol)
   Genes: sye:Syncc9902_1396

15. (1R)-Glutathionyl-(2R)-Hydroxy-1,2-Dihydronaphthalene Glutathione-Lyase (Epoxide-Forming) (rxn04810_c), EC 2.5.1.18
   GSH + (1S,2R)-Naphthalene epoxide <=> (1R)-Glutathionyl-(2R)-hydroxy-1,2-dihydronaphthalene  (cytosol)
   Genes: sye:Syncc9902_1396

16. 3,4-Dihydro-3-Hydroxy-4-S-Glutathionyl Bromobenzene Glutathione-Lyase (Epoxide-Forming) (rxn04872_c), EC 2.5.1.18
   Bromobenzene-3,4-oxide + GSH <=> 3,4-Dihydro-3-hydroxy-4-S-glutathionyl bromobenzene  (cytosol)
   Genes: sye:Syncc9902_1396

17. 1-Nitro-5-Glutathionyl-6-Hydroxy-5,6-Dihydronaphthalene Glutathione-Lyase (Epoxide-Forming) (rxn04833_c), EC 2.5.1.18
   GSH + 1-Nitronaphthalene-5,6-oxide <=> 1-Nitro-5-glutathionyl-6-hydroxy-5,6-dihydronaphthalene  (cytosol)
   Genes: sye:Syncc9902_1396

18. (1R)-Hydroxy-(2R)-Glutathionyl-1,2-Dihydronaphthalene Glutathione-Lyase (Epoxide-Forming) (rxn04809_c), EC 2.5.1.18
   (1R,2S)-Naphthalene epoxide + GSH <=> (1R)-Hydroxy-(2R)-glutathionyl-1,2-dihydronaphthalene  (cytosol)
   Genes: sye:Syncc9902_1396

19. 1-Nitro-7-Glutathionyl-8-Hydroxy-7,8-Dihydronaphthalene Glutathione-Lyase (Epoxide-Forming) (rxn04831_c), EC 2.5.1.18
   GSH + 1-Nitronaphthalene-7,8-oxide <=> 1-Nitro-7-glutathionyl-8-hydroxy-7,8-dihydronaphthalene  (cytosol)
   Genes: sye:Syncc9902_1396

20. bromobenzene-3,4-oxide hydrolase (rxn04874_c), EC 3.3.2.9
   H2O + Bromobenzene-3,4-oxide <=> Bromobenzene-3,4-dihydrodiol  (cytosol)
   Genes: fal:FRAAL3740

21. (1R,2S)-naphthalene 1,2-oxide hydrolase (rxn15644_c), EC 3.3.2.9
   H2O + (1R,2S)-Naphthalene epoxide <=> trans-1,2-Dihydronaphthalene-1,2-diol  (cytosol)
   Genes: fal:FRAAL3740

22. epoxide hydrolase (rxn16247_c), EC 3.3.2.9
   H2O + 2,3-Epoxyaflatoxin B1 <=> Aflatoxin B1 diol  (cytosol)
   Genes: fal:FRAAL3740

23. microsomal epoxide hydrolase (rxn16254_c), EC 3.3.2.9
   1a,11b-Dihydro-4,9-dimethylbenz[a]anthra[3,4-b]oxirene + H2O <=> trans-3,4-Dihydro-3,4-dihydroxy-7,12-dimethylbenz[a]anthracene  (cytosol)
   Genes: fal:FRAAL3740

24. (1S,2R)-naphthalene 1,2-oxide hydrolase (rxn32737_c), EC 3.3.2.9
   H2O + (1S,2R)-Naphthalene epoxide <=> 1,2-Dihydronaphthalene-1,2-diol  (cytosol)
   Genes: fal:FRAAL3740

25. benzo[a]pyrene-7,8-oxide hydrolase (rxn15651_c), EC 3.3.2.9
   Benzo[a]pyrene-7,8-oxide + H2O <=> Benzo[a]pyrene-cis-7,8-dihydrodiol  (cytosol)
   Genes: fal:FRAAL3740

26. 7,8-dihydro-7-hydroxy-8-S-glutathionyl-benzo[a]pyrene hydrolase (rxn15652_c), EC 2.5.1.18
   Benzo[a]pyrene-cis-7,8-dihydrodiol + GSH <=> 7,8-Dihydro-7-hydroxy-8-S-glutathionyl-benzo[a]pyrene + H2O  (cytosol)
   Genes: sye:Syncc9902_1396

27. 1-nitronaphthalene-5,6-oxide hydrolase (rxn04834_c), EC 3.3.2.9
   H2O + 1-Nitronaphthalene-5,6-oxide <=> 1,2-Dihydro-5-nitro-1,2-naphthalenediol  (cytosol)
   Genes: fal:FRAAL3740

28. microsomal epoxide hydrolase (rxn16280_c), EC 3.3.2.9
   7,12-Dimethylbenz[a]anthracene 5,6-oxide + H2O <=> trans-5,6-Dihydro-5,6-dihydroxy-7,12-dimethylbenz[a]anthracene  (cytosol)
   Genes: fal:FRAAL3740

29. bromobenzene-2,3-oxide hydrolase (rxn04875_c), EC 3.3.2.9
   H2O + Bromobenzene-2,3-oxide <=> Bromobenzene-2,3-dihydrodiol  (cytosol)
   Genes: fal:FRAAL3740

30. Chloral:NAD(P)+ oxidoreductase (rxn33664_c), EC 1.2.1.5
   NAD + Chloral hydrate => Trichloroacetate + NADH + 2 H+  (cytosol)
   Genes: rhw:BFN03_11900

Genes: bxe:Bxe_C1266, msm:MSMEG_6616, scu:SCE1572_03395, toy:FO059_07865, rpb:RPB_1148, rpy:Y013_06250, tvo:TVG1348694, laj:A0128_04240, sai:Saci_2126, gpo:GPOL_c28920, mfj:MFLOJ_06010, mfj:MFLOJ_18620, mit:OCO_05980, aau:AAur_1866, mdx:BTO20_12475, bpe:BP0777, sye:Syncc9902_1396, fal:FRAAL3740, rhw:BFN03_11900